Mitosis

Organism: Musa acuminata
Source: Plant Reactome R-MAC-9640713; GO: mitotic cell cycle (GO:0000278)

Inferred computationally, by protein orthology, from the curated rice pathway; names of forms and residue numbers follow that pathway's proteins.

Parent pathway: Cell cycle
Child pathways:
- G1 phase (followed by: G1/S transition)
- G1/S transition (followed by: S phase)
- S phase

Members (sub-pathways included) (81): FEN1, MCM7, Ma00_g02630, Ma01_g00480, Ma01_g16970, Ma02_g19630, Ma02_g22310, Ma02_g24180, Ma03_g02710, Ma03_g05970, Ma03_g06670, Ma03_g07630, Ma03_g16730, Ma03_g17950, Ma03_g19880, Ma03_g22120, Ma03_g23560, Ma03_g27930, Ma04_g04730, Ma04_g04740, Ma04_g04850, Ma04_g14340, Ma04_g14690, Ma04_g16160, Ma04_g20770, Ma04_g21220, Ma04_g22700, Ma04_g31400, Ma04_g33070, Ma05_g02710, Ma05_g02730, Ma05_g04440, Ma05_g12270, Ma05_g12340, Ma05_g12680, Ma05_g20150, Ma05_g22860, Ma05_g23850, Ma05_g24020, Ma05_g25350, Ma06_g03900, Ma06_g08750, Ma06_g09810, Ma06_g11730, Ma06_g15460, Ma06_g16220, Ma06_g19570, Ma06_g25500, Ma06_g35730, Ma07_g12150, Ma07_g12680, Ma07_g20430, Ma07_g21470, Ma08_g00460, Ma08_g12330, Ma08_g26580, Ma08_g31710, Ma09_g09120, Ma09_g13080, Ma09_g14500, Ma09_g19100, Ma09_g22210, Ma09_g25670, Ma09_g27520, Ma09_g27530, Ma09_g28820, Ma10_g08030, Ma10_g10070, Ma10_g14040, Ma10_g15850, Ma10_g19270, Ma10_g19360, Ma10_g22640, Ma10_g24920, Ma10_g30180, Ma10_g30700, Ma10_g31250, Ma11_g02480, Ma11_g11320, Ma11_g19750, Ma11_g20700